Organism: Brucella grignonensis. Proteins placed by automatic annotation (unreviewed entries).

Sub-pathway: CMP-3-deoxy-D-manno-octulosonate from 3-deoxy-D-manno-octulosonate and CTP
Step 1 of 1: 3-deoxy-manno-octulosonate cytidylyltransferase (EC 2.7.7.38). Genes: kdsB (CEV33_1927, A0A256F6X6)
  3-deoxy-alpha-D-manno-oct-2-ulosonate + CTP = CMP-3-deoxy-beta-D-manno-octulosonate + diphosphate [RHEA:23448]

Pathway: CMP-3-deoxy-D-manno-octulosonate biosynthesis (nucleotide-sugar biosynthesis) in Brucella grignonensis.
